Organism: Nitratireductor OM-1, genome GCF_003296175.1 (Alphaproteobacteria); 21 of 21 orthologous groups of one pathway present.

- RpsA, Ribosomal protein S1 (COG0539): DEJ54_RS05855 (WP_113153744.1, 567 aa)
- RpsB, Ribosomal protein S2 (COG0052): DEJ54_RS14145 (WP_113155137.1, 260 aa)
- RpsC, Ribosomal protein S3 (COG0092): DEJ54_RS15030 (WP_113155284.1, 235 aa)
- RpsD, Ribosomal protein S4 or related protein (COG0522): DEJ54_RS13380 (WP_113155007.1, 205 aa)
- RpsE, Ribosomal protein S5 (COG0098): DEJ54_RS14975 (WP_113155275.1, 185 aa)
- RpsF, Ribosomal protein S6 (COG0360): DEJ54_RS11605 (WP_113154705.1, 143 aa)
- RpsG, Ribosomal protein S7 (COG0049): DEJ54_RS15080 (WP_113155292.1, 156 aa)
- RpsH, Ribosomal protein S8 (COG0096): DEJ54_RS14990 (WP_025030949.1, 132 aa)
- RpsI, Ribosomal protein S9 (COG0103): DEJ54_RS12870 (WP_113154925.1, 161 aa)
- RpsJ, Ribosomal protein S10 (COG0051): DEJ54_RS15065 (WP_007009511.1, 102 aa)
- RpsK, Ribosomal protein S11 (COG0100): DEJ54_RS14945 (WP_007009537.1, 129 aa)
- RpsL, Ribosomal protein S12 (COG0048): DEJ54_RS15085 (WP_007010616.1, 123 aa)
- RpsM, Ribosomal protein S13 (COG0099): DEJ54_RS14950 (WP_113156312.1, 122 aa)
- RpsN, Ribosomal protein S14 (COG0199): DEJ54_RS14995 (WP_113155278.1, 101 aa)
- RpsO, Ribosomal protein S15P/S13E (COG0184): DEJ54_RS06370 (WP_113153827.1, 89 aa)
- RpsP, Ribosomal protein S16 (COG0228): DEJ54_RS05010 (WP_113153595.1, 134 aa)
- RpsQ, Ribosomal protein S17 (COG0186): DEJ54_RS15015 (WP_113155281.1, 79 aa)
- RpsR, Ribosomal protein S18 (COG0238): DEJ54_RS11600 (WP_002963610.1, 82 aa)
- RpsS, Ribosomal protein S19 (COG0185): DEJ54_RS15040 (WP_009452531.1, 92 aa)
- RpsT, Ribosomal protein S20 (COG0268): DEJ54_RS06435 (WP_113153839.1, 88 aa)
- RpsU, Ribosomal protein S21 (COG0828): DEJ54_RS01275 (WP_007008828.1, 75 aa), DEJ54_RS06625 (WP_113153869.1, 75 aa)

Pathway or system: Ribosome 30S subunit.
